# Xylene degradation - Chloroflexus aurantiacus
KEGG pathway cau00622
Organism: Chloroflexus aurantiacus (Prokaryotes > Bacteria > Chloroflexota > Chloroflexus)
Genes are placed on KEGG's reference pathway by orthology. The organism may not use every step.
Class: Metabolism > Xenobiotics biodegradation and metabolism

Reactions
* 2-Hydroxy-2,4-pentadienoate => 4-Hydroxy-2-oxopentanoate. 2-Hydroxy-2,4-pentadienoate + H2O <=> 4-Hydroxy-2-oxopentanoate (R02601, EC 4.2.1.80). Catalysed by 2-keto-4-pentenoate hydratase: Caur_1357.
* 4-Hydroxy-2-oxopentanoate => Pyruvate + Acetaldehyde. Acetaldehyde + Pyruvate <=> 4-Hydroxy-2-oxopentanoate (R00750, EC 4.1.3.39). Catalysed by 4-hydroxy 2-oxovalerate aldolase: Caur_1351.
* Acetaldehyde <=> Acetyl-CoA. Acetaldehyde + CoA + NAD+ <=> Acetyl-CoA + NADH + H+ (R00228, EC 1.2.1.10). Catalysed by acetaldehyde dehydrogenase: Caur_1350.
* 4-Methylcatechol => 2-Hydroxy-5-methyl-cis,cis-muconic semialdehyde. 4-Methylcatechol + Oxygen <=> 2-Hydroxy-5-methyl-cis,cis-muconic semialdehyde (R05295, EC 1.13.11.2). Catalysed by catechol 2,3-dioxygenase: Caur_2791.
* 2-Hydroxy-5-methyl-cis,cis-muconic semialdehyde => 2-Hydroxy-5-methyl-cis,cis-muconate. 2-Hydroxy-5-methyl-cis,cis-muconic semialdehyde + NAD+ + H2O <=> 2-Hydroxy-5-methyl-cis,cis-muconate + NADH + H+ (R05353, EC 1.2.1.85). Catalysed by aminomuconate-semialdehyde/2-hydroxymuconate-6-semialdehyde dehydrogenase: Caur_1356.
* 2-Hydroxy-5-methyl-cis,cis-muconate <=> 2-Oxo-5-methyl-cis-muconate (R05389, EC 5.3.2.6). Catalysed by 4-oxalocrotonate tautomerase: Caur_1354.
* 2-Hydroxy-5-methyl-cis,cis-muconic semialdehyde => 2-Hydroxy-cis-hex-2,4-dienoate. 2-Hydroxy-5-methyl-cis,cis-muconic semialdehyde + H2O <=> Formate + 2-Hydroxy-cis-hex-2,4-dienoate (R05865, EC 3.7.1.9). Catalysed by 2-hydroxymuconate-semialdehyde hydrolase: Caur_1353.
* 2,3-Dihydroxytoluene => 2-Hydroxy-6-keto-2,4-heptadienoate. 2,3-Dihydroxytoluene + Oxygen <=> 2-Hydroxy-6-keto-2,4-heptadienoate (R04089, EC 1.13.11.2). Catalysed by catechol 2,3-dioxygenase: Caur_2791.

Modules complete in this genome
* Catechol meta-cleavage, catechol => acetyl-CoA / 4-methylcatechol => propanoyl-CoA (M00569)
